Organism: Soonwooa buanensis. Proteins placed by automatic annotation (unreviewed entries).

Sub-pathway: pyridoxal 5'-phosphate from pyridoxine 5'-phosphate
Step 1 of 1: pyridoxal 5'-phosphate synthase (EC 1.4.3.5). Genes: pdxH (SAMN05660477_03147, A0A1T5GUF4)
  pyridoxine 5'-phosphate + O2 = pyridoxal 5'-phosphate + H2O2 [RHEA:15149]
  pyridoxamine 5'-phosphate + O2 + H2O = pyridoxal 5'-phosphate + H2O2 + NH4(+) [RHEA:15817]

Pathway: pyridoxal 5'-phosphate salvage (cofactor metabolism) in Soonwooa buanensis.
